Caption: DFT-computed free energy changes for vinyl arene formation with 1,2-dimethoxybenzene. Computations were performed at the (U)­B3LYP-D3/def2-SVP-CPCM­(benzene)//(U)­B3LYP-D3/def2-TZVP-CPCM­(benzene) level of theory. Energies are given in kcal/mol. Relative energies are not to scale. The red pathway shows the energetics of the reaction pathway with C–H activation by oxidative addition/reductive coupling (TS1 and TS3). The blue pathway shows the energetics of the reaction pathway with C–H activation by concerted-metalation deprotonation (TS2). The solid line indicates the lowest energy pathway for the 1,2-dimethoxybenzene substrate, while the dashed line indicates the higher energy pathway
Paper: A Change in
C–H Activation Mechanism: Experimental
and Computational Investigations of Rh-Catalyzed Disubstituted Benzene
Functionalization. Christopher W. Reid, et al. Organometallics. 2025 Oct 29;44(21). PMC12606707, F4
Pathway figure: DFT-computed free energy changes for vinyl arene formation with 1,2-dimethoxybenzene
